Organism: Eucalyptus grandis
Source: MapMan bin assignment (PLAZA 5.0)

Asparagine (7):
LOC104418265, LOC104420996, LOC104421003, LOC104432634, LOC104433868, LOC104436334, LOC104449297

Acids (62):
- Eucgr.B01892
- Eucgr.C02488
- Eucgr.E01410
- Eucgr.G00060
- Eucgr.G01131
- Eucgr.H02825
- Eucgr.H02826
- Eucgr.K01517
- Eucgr.L00979
- Eucgr.L01249
- Eucgr.L01250
- Eucgr.L01251
- Eucgr.L03176
- Eucgr.L03396
- LOC104414755 (1,2-dihydroxy-3-keto-5-methylthiopentene dioxygenase 2)
- LOC104414768 (homocysteine S-methyltransferase 3)
- LOC104416854 (acetolactate synthase, chloroplastic)
- LOC104418416 (branched-chain amino acid aminotransferase 2, chloroplastic)
- LOC104418690 (methylthioribose kinase)
- LOC104419106 (aspartokinase 2, chloroplastic)
- LOC104419372 (cystathionine gamma-synthase 1, chloroplastic)
- LOC104419810 (branched-chain-amino-acid aminotransferase 6)
- LOC104420490 (methylthioribose kinase)
- LOC104421390 (5-methyltetrahydropteroyltriglutamate--homocysteine methyltransferase)
- LOC104421392 (5-methyltetrahydropteroyltriglutamate--homocysteine methyltransferase)
- LOC104423691 (1,2-dihydroxy-3-keto-5-methylthiopentene dioxygenase 2)
- LOC104423761 (1,2-dihydroxy-3-keto-5-methylthiopentene dioxygenase 2)
- LOC104423771 (1,2-dihydroxy-3-keto-5-methylthiopentene dioxygenase 1)
- LOC104424989 (ketol-acid reductoisomerase, chloroplastic)
- LOC104425285 (5-methyltetrahydropteroyltriglutamate--homocysteine methyltransferase)
- LOC104425286 (5-methyltetrahydropteroyltriglutamate--homocysteine methyltransferase)
- LOC104425289 (5-methyltetrahydropteroyltriglutamate--homocysteine methyltransferase)
- LOC104425290 (5-methyltetrahydropteroyltriglutamate--homocysteine methyltransferase)
- LOC104426156 (acetolactate synthase 1, chloroplastic)
- LOC104426501 (diaminopimelate epimerase, chloroplastic)
- LOC104427393 (5-methyltetrahydropteroyltriglutamate--homocysteine methyltransferase)
- LOC104428082 (acetolactate synthase small subunit 2, chloroplastic)
- LOC104430327 (5-methyltetrahydropteroyltriglutamate--homocysteine methyltransferase)
- LOC104430705 (5-methyltetrahydropteroyltriglutamate--homocysteine methyltransferase)
- LOC104433627 (aspartate-semialdehyde dehydrogenase)
- LOC104434221 (acetolactate synthase 3, chloroplastic)
- LOC104436403 (methylthioribose-1-phosphate isomerase)
- LOC104436444 (threonine synthase 1, chloroplastic)
- LOC104441613 (methionine gamma-lyase)
- LOC104442233 (4-hydroxy-tetrahydrodipicolinate synthase, chloroplastic)
- LOC104443139 (5-methyltetrahydropteroyltriglutamate--homocysteine methyltransferase)
- LOC104444253 (cystathionine beta-lyase, chloroplastic)
- LOC104444339 (4-hydroxy-tetrahydrodipicolinate synthase, chloroplastic)
- LOC104446282 (4-hydroxy-tetrahydrodipicolinate synthase, chloroplastic)
- LOC104447807 (branched-chain amino acid aminotransferase 1, mitochondrial)
- LOC104448237 (reactive Intermediate Deaminase A, chloroplastic)
- LOC104448463 (probable bifunctional methylthioribulose-1-phosphate dehydratase/enolase-phosphatase E1)
- LOC104449803 (bifunctional aspartokinase/homoserine dehydrogenase 1, chloroplastic)
- LOC104450122 (probable bifunctional methylthioribulose-1-phosphate dehydratase/enolase-phosphatase E1)
- LOC104452450 (methionine S-methyltransferase)
- LOC104453020 (LL-diaminopimelate aminotransferase, chloroplastic)
- LOC104453314 (diaminopimelate decarboxylase 2, chloroplastic)
- LOC104453395 (5'-methylthioadenosine nucleosidase)
- LOC104453397 (5'-methylthioadenosine nucleosidase)
- LOC104453798 (homocysteine S-methyltransferase 1)
- LOC104455508 (5'-methylthioadenosine/S-adenosylhomocysteine nucleosidase)
- LOC104457191 (acetolactate synthase small subunit 1, chloroplastic)

MapMan bin: Amino acid metabolism > biosynthesis > aspartate family
Identifier: 4.1.2
Parent bin: Amino acid metabolism > biosynthesis
Child terms with annotated genes: Amino acid metabolism > biosynthesis > aspartate family > asparagine (7); Amino acid metabolism > biosynthesis > aspartate family > aspartate-derived amino acids (62)
